Organism: Virgibacillus necropolis. Proteins placed by automatic annotation (unreviewed entries).

Sub-pathway: GMP from XMP (L-Gln route)
Step 1 of 1: GMP synthase (glutamine-hydrolyzing) (EC 6.3.5.2). Genes: guaA (CFK40_19375, A0A221MHB1)
  XMP + L-glutamine + ATP + H2O = GMP + L-glutamate + AMP + diphosphate + 2 H(+) [RHEA:11680]

Pathway: GMP biosynthesis (purine metabolism) in Virgibacillus necropolis.
